Betaine biosynthesis via choline pathway in Candida albicans SC5314

Class: Amine and polyamine biosynthesis. Proteins placed by automatic annotation (unreviewed entries).

Sub-pathway: betaine aldehyde from choline (monooxygenase route)
Step 1 of 1: choline monooxygenase (EC 1.14.15.7). Genes: CAALFM_C400290CA (A0A1D8PL08)
  choline + 2 reduced [2Fe-2S]-[ferredoxin] + O2 + 2 H(+) = betaine aldehyde hydrate + 2 oxidized [2Fe-2S]-[ferredoxin] + H2O [RHEA:17769]
